# alpha-Linolenic acid metabolism - Ictalurus furcatus (blue catfish)
KEGG pathway ifu00592
Organism: Ictalurus furcatus (blue catfish) (Eukaryotes > Animals > Fishes > Siluriformes)
Genes are placed on KEGG's reference pathway by orthology. The organism may not use every step.
Class: Metabolism > Lipid metabolism

Reactions:
- OPC8-CoA => trans-2-Enoyl-OPC8-CoA. OPC8-CoA + FAD <=> trans-2-Enoyl-OPC8-CoA + FADH2 (R07888, EC 1.3.3.6). Catalysed by acyl-CoA oxidase: acox3 (128610120), acox1 (128615290).
- 3-Oxo-OPC8-CoA => OPC6-CoA. OPC6-CoA + Acetyl-CoA <=> CoA + 3-Oxo-OPC8-CoA (R07891, EC 2.3.1.16). Catalysed by acetyl-CoA acyltransferase 1: acaa1 (128599778).
- OPC6-CoA => trans-2-Enoyl-OPC6-CoA. OPC6-CoA + FAD <=> trans-2-Enoyl-OPC6-CoA + FADH2 (R07892, EC 1.3.3.6). Catalysed by acyl-CoA oxidase: acox3, acox1.
- 3-Oxo-OPC6-CoA => OPC4-CoA. OPC4-CoA + Acetyl-CoA <=> CoA + 3-Oxo-OPC6-CoA (R07895, EC 2.3.1.16). Catalysed by acetyl-CoA acyltransferase 1: acaa1.
- OPC4-CoA => trans-2-Enoyl-OPC4-CoA. OPC4-CoA + FAD <=> trans-2-Enoyl-OPC4-CoA + FADH2 (R07896, EC 1.3.3.6). Catalysed by acyl-CoA oxidase: acox3, acox1.
- 3-Oxo-OPC4-CoA => (+)-7-Isojasmonic acid CoA. (+)-7-Isojasmonic acid CoA + Acetyl-CoA <=> CoA + 3-Oxo-OPC4-CoA (R07899, EC 2.3.1.16). Catalysed by acetyl-CoA acyltransferase 1: acaa1.
- (9Z,12Z,15Z)-Octadecatrienoic acid => Stearidonic acid. (9Z,12Z,15Z)-Octadecatrienoic acid + Reduced acceptor + Oxygen <=> Stearidonic acid + Acceptor + 2 H2O (R07861, EC 1.14.19.-). Catalysed by acyl-CoA 6-desaturase (Delta-6 desaturase): 128617945, 128618346.
- Phosphatidylcholine => (9Z,12Z,15Z)-Octadecatrienoic acid. Phosphatidylcholine + H2O <=> 1-Acyl-sn-glycero-3-phosphocholine + (9Z,12Z,15Z)-Octadecatrienoic acid (R07859, EC 3.1.1.4). Catalysed by secretory phospholipase A2: pla2g10 (128600678), 128602089, pla2g12b (128605249), 128606146, pla2g12a (128606147), pla2g1b (128607291), 128620064, pla2g3 (128620663); phospholipase B1, membrane-associated: 128600980, 128601282, si:dkey-177p2.18 (128601593), plb1 (128612933), 128613194; cytosolic phospholipase A2: pla2g4ab (128600995), 128612474, 128612599, 128612600, pla2g4aa (128620941); calcium-independent phospholipase A2: pla2g6 (128602898); HRAS-like suppressor 3: 128611521.
- Phosphatidylcholine => (9Z,12Z,15Z)-Octadecatrienoic acid. Phosphatidylcholine + H2O <=> 2-Acyl-sn-glycero-3-phosphocholine + (9Z,12Z,15Z)-Octadecatrienoic acid (R07860, EC 3.1.1.32). Catalysed by HRAS-like suppressor 3: 128611521.
